4 hydroxyphenylacetate catabolism in Phormidium ambiguum IAM M 71
Subsystem of EMBL GEMs Phormidium ambiguum IAM M 71, a genome-scale metabolic model of Phormidium ambiguum IAM M 71. It holds 6 reactions and 5 genes.
The model file names no subsystems; reactions are grouped by the subsystem or pathway that their identifiers have in BiGG, VMH, KEGG or MetaCyc, so a group may be only a fragment of its pathway.

1. 4 hydroxyphenylacetate 3 monooxygenase FADH2 (4HOXPACMOF), EC 1.14.14.9
   FADH2 + O2 + 4-Hydroxyphenylacetate → FAD + H2O + 3-4-Dihydroxyphenylacetate  (cytosol)

2. 3 4 dihydroxyphenylacetate 2 3 dioxygenase (DHPDO), EC 1.13.11.15
   O2 + 3-4-Dihydroxyphenylacetate → H+ + 2-Hydroxy-5-carboxymethylmuconate-Semialdehyde  (cytosol)
   Genes: WP_073596233.1

3. 4 carboxy 2 hydroxymuconate 6 semialdehyde dehydrogenase (CMCMSAD), EC 1.2.1.60
   H2O + NAD+ + 2-Hydroxy-5-carboxymethylmuconate-Semialdehyde → 2 H+ + NADH + 5-Carboxymethyl-2-hydroxymuconate  (cytosol)

4. 5 carboxy 2 oxohept 3 enedioate decarboxylation (OPTCCL)
   H+ + 5-Carboxy-2-oxohept-3-enedioate → CO2 + 2-Hydroxyhepta-2-4-dienedioate  (cytosol)
   Genes: WP_073592490.1 or WP_073594988.1

5. 2hh24dd hydratase (2HH24DDH)
   H2O + 2-Hydroxyhepta-2-4-dienedioate → 4-Hydroxy-2-ketopimelate  (cytosol)
   Genes: WP_073592587.1

6. 4h2kpi Lyase (4H2KPILY), EC 4.1.2.52
   4-Hydroxy-2-ketopimelate → Pyruvate + Succinic semialdehyde  (cytosol)
   Genes: WP_073595030.1

Genes: WP_073592587.1, WP_073595030.1, WP_073596233.1, WP_073592490.1, WP_073594988.1